Pathway: Inositol phosphate metabolism - Ferrimonas balearica
KEGG pathway fbl00562
Organism: Ferrimonas balearica (Prokaryotes > Bacteria > other Gammaproteobacteria > Ferrimonas)
Derived from the reference map by orthology, which does not show that the pathway is active here.
Class: Metabolism > Carbohydrate metabolism

## Reactions
1D-myo-Inositol 3-phosphate => myo-Inositol. 1D-myo-Inositol 3-phosphate + H2O <=> myo-Inositol + Orthophosphate (R01187, EC 3.1.3.25). Catalysed by myo-inositol-1(or 4)-monophosphatase: Fbal_2763.
Inositol 1-phosphate => myo-Inositol. Inositol 1-phosphate + H2O <=> myo-Inositol + Orthophosphate (R01185, EC 3.1.3.25). Catalysed by myo-inositol-1(or 4)-monophosphatase: Fbal_2763.
3-Oxopropanoate => Acetyl-CoA. 3-Oxopropanoate + CoA + NAD+ <=> Acetyl-CoA + CO2 + NADH + H+ (R00705, EC 1.2.1.18, 1.2.1.27). Catalysed by malonate-semialdehyde dehydrogenase (acetylating) / methylmalonate-semialdehyde dehydrogenase: Fbal_1149, Fbal_1019.
3-Oxopropanoate => Acetyl-CoA. 3-Oxopropanoate + CoA + NADP+ <=> Acetyl-CoA + CO2 + NADPH + H+ (R00706, EC 1.2.1.18). Catalysed by malonate-semialdehyde dehydrogenase (acetylating) / methylmalonate-semialdehyde dehydrogenase: Fbal_1149, Fbal_1019.
Glycerone phosphate => D-Glyceraldehyde 3-phosphate. D-Glyceraldehyde 3-phosphate <=> Glycerone phosphate (R01015, EC 5.3.1.1). Catalysed by triosephosphate isomerase (TIM): Fbal_2878.
myo-Inositol 4-phosphate => myo-Inositol. myo-Inositol 4-phosphate + H2O <=> myo-Inositol + Orthophosphate (R01186, EC 3.1.3.25). Catalysed by myo-inositol-1(or 4)-monophosphatase: Fbal_2763.
Phytic acid => D-myo-Inositol 1,2,4,5,6-pentakisphosphate. Phytic acid + H2O <=> D-myo-Inositol 1,2,4,5,6-pentakisphosphate + Orthophosphate (R03371, EC 3.1.3.8). Catalysed by 3-phytase: Fbal_0098.
